# adam17b
Organism: Danio rerio

Receptors in cell-cell communication lists:
cd9a: listed by ConnectomeDB2025; inferred from the human pair; PMID 21365281
il6r: listed by ConnectomeDB2025; inferred from the human pair; PMID 22575642
itga5: listed by ConnectomeDB2025; inferred from the human pair; PMID 14970227
itga6b: listed by ConnectomeDB2025; inferred from the human pair; PMID 23888051
itgb1a: listed by ConnectomeDB2025; inferred from the human pair; PMID 14970227, 23888051
tnfrsf1a: listed by ConnectomeDB2025; inferred from the human pair; PMID 28794434